A KEGG organism pathway
Organism: Rhodococcus antarcticus (Prokaryotes > Bacteria > Actinomycetota > Rhodococcus)
Projected from a reference pathway through KEGG orthologs, so not all of it need apply to this organism.

Reactions:
  Benzoyl phosphate => Benzoate. Benzoyl phosphate + H2O <=> Benzoate + Orthophosphate (R01421, EC 3.6.1.7). Catalysed by acylphosphatase: RHODO2019_04460.
  Crotonoyl-CoA => (S)-3-Hydroxybutanoyl-CoA. (S)-3-Hydroxybutanoyl-CoA <=> Crotonoyl-CoA + H2O (R03026, EC 4.2.1.17). Catalysed by enoyl-CoA hydratase: RHODO2019_02045.
  Thiobenzamide => Thiobenzamide S-oxide. Thiobenzamide + Oxygen + NADPH + H+ <=> Thiobenzamide S-oxide + NADP+ + H2O (R07836, EC 1.14.13.-). Catalysed by monooxygenase: RHODO2019_13255.
  Thiobenzamide S-oxide => Thiobenzamide S,S-dioxide. Thiobenzamide S-oxide + NADPH + H+ + Oxygen <=> Thiobenzamide S,S-dioxide + NADP+ + H2O (R07837, EC 1.14.13.-). Catalysed by monooxygenase: RHODO2019_13255.
  Benzonitrile => Benzamide. Benzonitrile + H2O <=> Benzamide (R05596, EC 4.2.1.84). Catalysed by nitrile hydratase subunit alpha: RHODO2019_03045.
  Benzamide => Benzoate. Benzamide + H2O <=> Benzoate + Ammonia (R05590, EC 3.5.1.4). Catalysed by amidase: RHODO2019_05815, RHODO2019_05820, RHODO2019_07785, RHODO2019_13235.

The pathway described above: Aminobenzoate degradation - Rhodococcus antarcticus
KEGG pathway rant00627
Class: Metabolism > Xenobiotics biodegradation and metabolism
